One subsystem of EMBL GEMs Robiginitalea myxolifaciens DSM 21019, a genome-scale metabolic model of Robiginitalea myxolifaciens DSM 21019: 11 reactions and 11 genes.
The model file names no subsystems; reactions are grouped by the subsystem or pathway that their identifiers have in BiGG, VMH, KEGG or MetaCyc, so a group may be only a fragment of its pathway.

1. Beta-D-Glucose-6-phosphate NADP+ 1-oxoreductase, EC 1.1.1.49
   NADP+ + Beta D glucose 6 phosphate → 6-phospho-D-glucono-1,5-lactone + H+ + NADPH  (cytosol)
   Genes: WP_092979731.1

2. Glucose 6-phosphate dehydrogenase, EC 1.1.1.49
   D-Glucose 6-phosphate + NADP+ ⇌ 6-phospho-D-glucono-1,5-lactone + H+ + NADPH  (cytosol)
   Genes: WP_092979731.1

3. 6-phosphogluconolactonase, EC 3.1.1.31
   6-phospho-D-glucono-1,5-lactone + H2O → 6-Phospho-D-gluconate + H+  (cytosol)
   Genes: WP_092979729.1

4. Phosphogluconate dehydrogenase, EC 1.1.1.44
   6-Phospho-D-gluconate + NADP+ → CO2 + NADPH + D-Ribulose 5-phosphate  (cytosol)
   Genes: WP_092979733.1

5. Ribulose 5-phosphate 3-epimerase, EC 5.1.3.1
   D-Ribulose 5-phosphate ⇌ D-Xylulose 5-phosphate  (cytosol)
   Genes: WP_092980311.1

6. Transketolase, EC 2.2.1.1
   Alpha-D-Ribose 5-phosphate + D-Xylulose 5-phosphate ⇌ Glyceraldehyde 3-phosphate + Sedoheptulose 7-phosphate  (cytosol)
   Genes: WP_092982716.1 and WP_092982717.1

7. Transaldolase, EC 2.2.1.2
   Glyceraldehyde 3-phosphate + Sedoheptulose 7-phosphate ⇌ D-Erythrose 4-phosphate + D-Fructose 6-phosphate  (cytosol)
   Genes: WP_092982189.1

8. Sedoheptulose 1,7-bisphosphate D-glyceraldehyde-3-phosphate-lyase, EC 4.1.2.13
   Sedoheptulose 1,7-bisphosphate ⇌ Dihydroxyacetone phosphate + D-Erythrose 4-phosphate  (cytosol)
   Genes: WP_092980300.1

9. Transketolase, EC 2.2.1.1
   D-Erythrose 4-phosphate + D-Xylulose 5-phosphate ⇌ D-Fructose 6-phosphate + Glyceraldehyde 3-phosphate  (cytosol)
   Genes: WP_092982716.1 and WP_092982717.1

10. Phosphofructokinase (s7p), EC 2.7.1.11
   ATP + Sedoheptulose 7-phosphate → ADP + H+ + Sedoheptulose 1,7-bisphosphate  (cytosol)
   Genes: WP_092982569.1

11. Ribose-5-phosphate isomerase, EC 5.3.1.6
   Alpha-D-Ribose 5-phosphate ⇌ D-Ribulose 5-phosphate  (cytosol)
   Genes: WP_092981422.1 or WP_092981920.1

Genes: WP_092980300.1, WP_092979731.1, WP_092979733.1, WP_092982569.1, WP_092979729.1, WP_092980311.1, WP_092981422.1, WP_092981920.1, WP_092982189.1, WP_092982716.1, WP_092982717.1

Subsystem: Pentose phosphate pathway